Protein biosynthesis > organelle machinery > plastidial ribosome > small ribosomal subunit proteome > component psPSRP2
Glycine max, MapMan bin assignment (PLAZA 5.0)

Identifier: 17.7.2.2.22
Parent bin: Protein biosynthesis > organelle machinery > plastidial ribosome > small ribosomal subunit proteome

Genes assigned to this bin (2):
- LOC100783567 (RNA recognition motif (RRM) domain-containing protein)
- LOC100811197 (RNA recognition motif (RRM) domain-containing protein)
